# Gask1a
Organism: Rattus norvegicus (translated from human by orthology)
Evidence: text mining, prediction, high-throughput screens or automatic expansion of pathway diagrams; not curated as such by hand
Identifier: A0A8I6AAQ5

Text-mined or predicted regulation:
- Transcription factors without a cited paper, each regulates transcription of Gask1a: A0A8I5ZMQ8, A6IHU9, Egr1, Ets1, Runx1 [PAZAR, DoRothEA confidence D]; Esr1 [ENCODE-proximal]